Galactose metabolism in Edaphosphingomonas fennica

Class: Carbohydrate metabolism. Proteins placed by automatic annotation (unreviewed entries).

Member: UDP-glucose 4-epimerase (EC 5.1.3.2). Genes: galE (CV103_03725, A0A2T4I6E1)
  UDP-alpha-D-glucose = UDP-alpha-D-galactose [RHEA:22168]
